Organism: Trachymyrmex cornetzi. Proteins placed by automatic annotation (unreviewed entries).

Sub-pathway: acetoacetyl-CoA from succinyl-CoA
Step 1 of 1: 3-oxoacid CoA-transferase (EC 2.8.3.5). Genes: ALC57_11411 (A0A151J2N0)
  a 3-oxo acid + succinyl-CoA = a 3-oxoacyl-CoA + succinate [RHEA:24564]

Pathway: succinyl-CoA degradation (ketone metabolism) in Trachymyrmex cornetzi.
